Heme O biosynthesis in Halarchaeum nitratireducens

Class: Porphyrin-containing compound metabolism. Proteins placed by automatic annotation (unreviewed entries).

Sub-pathway: heme O from protoheme
Step 1 of 1: heme o synthase (EC 2.5.1.141). Genes: ctaB (GCM10009021_20610, A0A830GCS5)
  heme b + (2E,6E)-farnesyl diphosphate + H2O = Fe(II)-heme o + diphosphate [RHEA:28070]
